Xyloglucan biosynthesis

Organism: Glycine max
Source: Plant Reactome R-GMA-5655101; GO: xyloglucan biosynthetic process (GO:0009969)

Inferred computationally, by protein orthology, from the curated rice pathway; names of forms and residue numbers follow that pathway's proteins.

Part of: Carbohydrate metabolism

Steps (the source gives no order; links and order are inferred where one step's product is used by another):

(1) (1->4)-beta-D-glucan + UDP-xyl -> GXGG xyloglucan + UDP
Inputs: (1->4)-beta-D-glucan + UDP-Xyl
Outputs: GXGG xyloglucan + UDP
Location: Golgi lumen
Where:
  UDP-Xyl = UDP-alpha-D-xylose(2-)
  GXGG xyloglucan = GXGG xylogulcan
Next: step 2

(2) UDP-xyl + GXGG xyloglucan -> XXXG xyloglucan + UDP
Inputs: 2 UDP-Xyl + GXGG xyloglucan
Outputs: XXXG xyloglucan + 2 H+ + 2 UDP
Location: Golgi lumen
Catalyst: Xyloglucan Xylosyl transferase, xyloglucan 6-xylosyltransferase activity (EC 2.4.2.39)
Where:
  XXXG xyloglucan = XXXG xylogulcan
  Xyloglucan Xylosyl transferase = any of Homologues of Xyloglucan Xylosyl transferase (LOC_Os02g49140), Homologues of Xyloglucan Xylosyl transferase (LOC_Os12g05380)
  Homologues of Xyloglucan Xylosyl transferase (LOC_Os02g49140) = any of LOC100820190, LOC100782286, LOC100778769
  Homologues of Xyloglucan Xylosyl transferase (LOC_Os12g05380) = any of LOC100793238, LOC100819400
Next: step 3

(3) XXXG xyloglucan + UDP-Gal -> XXLG xyloglucan + UDP
Inputs: XXXG xyloglucan + UDP-Gal
Outputs: XXLG xyloglucan + UDP
Location: Golgi lumen
Catalyst: Homologues of Xyloglucan galactosyl transferase (LOC_Os03g05110), hexosyltransferase activity (EC 2.4.1)
Where:
  UDP-Gal = UDP-alpha-D-galactose(2-)
  XXLG xyloglucan = XXLG xylogulcan
  Homologues of Xyloglucan galactosyl transferase (LOC_Os03g05110) = any of LOC100788959, LOC100780467, LOC100811811

(4) XLLG xyloglucan + GDP-fuc -> XLFG xyloglucan + GDP
Inputs: XLLG xyloglucan + GDP-Fuc
Outputs: XLFG xyloglucan + GDP + H+
Location: Golgi lumen
Catalyst: alpha-1,2-fucosyltransferase, 3-galactosyl-N-acetylglucosaminide 4-alpha-L-fucosyltransferase activity (EC 2.4.1.65)
Where:
  XLLG xyloglucan = XLLG xylogulcan
  GDP-Fuc = GDP-beta-L-fucose(2-)
  XLFG xyloglucan = XLFG xylogulcan
  alpha-1,2-fucosyltransferase = any of Homologues of alpha-1,2-fucosyltransferase (LOC_Os02g52640), Homologues of Xyloglucan galactosyl transferase (LOC_Os03g05110)
  Homologues of alpha-1,2-fucosyltransferase (LOC_Os02g52640) = any of LOC100809919, LOC100800258, LOC100818288, LOC100803305, LOC100775878, GLYMA_08G219400, GLYMA_17G101600, LOC100799776, LOC100787812, GLYMA_13G370400

Participating genes (18): GLYMA_08G219400, GLYMA_13G370400, GLYMA_17G101600, LOC100775878, LOC100778769, LOC100780467, LOC100782286, LOC100787812, LOC100788959, LOC100793238, LOC100799776, LOC100800258, LOC100803305, LOC100809919, LOC100811811, LOC100818288, LOC100819400, LOC100820190